Organism: Sciurus vulgaris. Proteins placed by automatic annotation (unreviewed entries).

Sub-pathway: UDP-alpha-D-xylose from UDP-alpha-D-glucuronate
Step 1 of 1: UDP-glucuronate decarboxylase (EC 4.1.1.35). Genes: UXS1 (A0A8D2JNN9)
  UDP-alpha-D-glucuronate + H(+) = UDP-alpha-D-xylose + CO2 [RHEA:23916]

Pathway: UDP-alpha-D-xylose biosynthesis (nucleotide-sugar biosynthesis) in Sciurus vulgaris.
